A KEGG organism pathway
Organism: Mesorhizobium sp. WSM1497 (Prokaryotes > Bacteria > Alphaproteobacteria > Mesorhizobium)
Genes are placed on KEGG's reference pathway by orthology. The organism may not use every step.

## Reaction sequence 1
1) Phosphatidylethanolamine => Phosphatidyl-N-methylethanolamine. S-Adenosyl-L-methionine + Phosphatidylethanolamine <=> S-Adenosyl-L-homocysteine + Phosphatidyl-N-methylethanolamine (R02056, EC 2.1.1.17). Catalysed by phosphatidylethanolamine/phosphatidyl-N-methylethanolamine N-methyltransferase: A9K65_003640.
2) Phosphatidyl-N-methylethanolamine => Phosphatidyl-N-dimethylethanolamine. S-Adenosyl-L-methionine + Phosphatidyl-N-methylethanolamine <=> S-Adenosyl-L-homocysteine + Phosphatidyl-N-dimethylethanolamine (R03424, EC 2.1.1.71). Catalysed by phosphatidylethanolamine/phosphatidyl-N-methylethanolamine N-methyltransferase: A9K65_003640.
3) Phosphatidyl-N-dimethylethanolamine => Phosphatidylcholine. S-Adenosyl-L-methionine + Phosphatidyl-N-dimethylethanolamine <=> S-Adenosyl-L-homocysteine + Phosphatidylcholine (R01320, EC 2.1.1.71). Catalysed by phosphatidylethanolamine/phosphatidyl-N-methylethanolamine N-methyltransferase: A9K65_003640.

## Reaction sequence 2
1) Phosphatidate => CDP-diacylglycerol. CTP + Phosphatidate <=> Diphosphate + CDP-diacylglycerol (R01799, EC 2.7.7.41). Catalysed by phosphatidate cytidylyltransferase: A9K65_022180, A9K65_025405.
2) CDP-diacylglycerol => Phosphatidylserine. CDP-diacylglycerol + L-Serine <=> CMP + Phosphatidylserine (R01800, EC 2.7.8.8). Catalysed by CDP-diacylglycerol---serine O-phosphatidyltransferase: A9K65_026265.
3) Phosphatidylserine => Phosphatidylethanolamine. Phosphatidylserine <=> Phosphatidylethanolamine + CO2 (R02055, EC 4.1.1.65). Catalysed by phosphatidylserine decarboxylase: A9K65_026270.

## Further reactions
- 1,2-Diacyl-sn-glycerol => Phosphatidate. ATP + 1,2-Diacyl-sn-glycerol <=> ADP + Phosphatidate (R02240, EC 2.7.1.107). Catalysed by diacylglycerol kinase (ATP): A9K65_022925.
- 1,2-Diacyl-sn-glycerol => Diacylglycerylhomoserine. 1,2-Diacyl-sn-glycerol + S-Adenosyl-L-methionine <=> Diacylglycerylhomoserine + 5'-Methylthioadenosine (R09072). Catalysed by S-adenosylmethionine-diacylglycerol 3-amino-3-carboxypropyl transferase: A9K65_016990.
- Diacylglycerylhomoserine => Diacylglyceryl-N,N,N-trimethylhomoserine. Diacylglycerylhomoserine + 3 S-Adenosyl-L-methionine <=> Diacylglyceryl-N,N,N-trimethylhomoserine + 3 S-Adenosyl-L-homocysteine (R09073). Catalysed by S-adenosylmethionine-diacylgycerolhomoserine-N-methlytransferase: A9K65_016985.
- Phosphatidylcholine => Choline phosphate + 1,2-Diacyl-sn-glycerol. Phosphatidylcholine + H2O <=> 1,2-Diacyl-sn-glycerol + Choline phosphate (R01312, EC 3.1.4.3). Catalysed by phospholipase C: A9K65_013810.
- sn-Glycero-3-phosphocholine => sn-Glycerol 3-phosphate + Choline. sn-Glycero-3-phosphocholine + H2O <=> Choline + sn-Glycerol 3-phosphate (R01030, EC 3.1.4.46). Catalysed by glycerophosphoryl diester phosphodiesterase: A9K65_019810, A9K65_024515.
- sn-Glycerol 3-phosphate <=> Glycerone phosphate. sn-Glycerol 3-phosphate + NAD+ <=> Glycerone phosphate + NADH + H+ (R00842, EC 1.1.1.94). Catalysed by glycerol-3-phosphate dehydrogenase (NAD(P)+): A9K65_005415.
- 1-Acyl-sn-glycerol 3-phosphate => Phosphatidate. Phosphatidate + CoA <=> 1-Acyl-sn-glycerol 3-phosphate + Acyl-CoA (R02241, EC 2.3.1.51). Catalysed by 1-acyl-sn-glycerol-3-phosphate acyltransferase: A9K65_007895.
- sn-Glycerol 3-phosphate <=> Glycerone phosphate. sn-Glycerol 3-phosphate + NADP+ <=> Glycerone phosphate + NADPH + H+ (R00844, EC 1.1.1.94). Catalysed by glycerol-3-phosphate dehydrogenase (NAD(P)+): A9K65_005415.
- sn-Glycerol 3-phosphate <=> Glycerone phosphate. sn-Glycerol 3-phosphate + FAD <=> Glycerone phosphate + FADH2 (R00848, EC 1.1.5.3). Catalysed by glycerol-3-phosphate dehydrogenase: A9K65_008570, A9K65_022480, A9K65_029120.
- sn-Glycerol 3-phosphate => 1-Acyl-sn-glycerol 3-phosphate. Acyl phosphate + sn-Glycerol 3-phosphate <=> 1-Acyl-sn-glycerol 3-phosphate + Orthophosphate (R12241, EC 2.3.1.275). Catalysed by acyl phosphate:glycerol-3-phosphate acyltransferase: A9K65_019900, A9K65_022380.
- Phosphatidylethanolamine => Ethanolamine phosphate + 1,2-Diacyl-sn-glycerol. Phosphatidylethanolamine + H2O <=> 1,2-Diacyl-sn-glycerol + Ethanolamine phosphate (R02052, EC 3.1.4.3). Catalysed by phospholipase C: A9K65_013810.
- sn-Glycero-3-phosphoethanolamine => Ethanolamine + sn-Glycerol 3-phosphate. sn-Glycero-3-phosphoethanolamine + H2O <=> Ethanolamine + sn-Glycerol 3-phosphate (R01470, EC 3.1.4.46). Catalysed by glycerophosphoryl diester phosphodiesterase: A9K65_019810, A9K65_024515.
- 2-Acyl-sn-glycero-3-phosphoethanolamine => Phosphatidylethanolamine. Acyl-[acyl-carrier protein] + 2-Acyl-sn-glycero-3-phosphoethanolamine <=> Acyl-carrier protein + Phosphatidylethanolamine (R04864, EC 2.3.1.40). Catalysed by acyl-[acyl-carrier-protein]-phospholipid O-acyltransferase / long-chain-fatty-acid--[acyl-carrier-protein] ligase: A9K65_026260.
- CDP-diacylglycerol => Phosphatidylglycerophosphate. CDP-diacylglycerol + sn-Glycerol 3-phosphate <=> CMP + Phosphatidylglycerophosphate (R01801, EC 2.7.8.5). Catalysed by CDP-diacylglycerol---glycerol-3-phosphate 3-phosphatidyltransferase: A9K65_025940.
- Phosphatidylglycerol => 1,2-Diacyl-sn-glycerol + 1,2-Diacyl-sn-glycerol. Phosphatidylglycerol + H2O <=> 1,2-Diacyl-sn-glycerol + sn-Glycerol 3-phosphate (R02027, EC 3.1.4.3). Catalysed by phospholipase C: A9K65_013810.
- CDP-diacylglycerol + Phosphatidylglycerol => Cardiolipin. Phosphatidylglycerol + CDP-diacylglycerol <=> Cardiolipin + CMP (R02030, EC 2.7.8.41). Catalysed by cardiolipin synthase (CMP-forming): A9K65_025760.
- Phosphatidylglycerol => Cardiolipin. 2 Phosphatidylglycerol <=> Cardiolipin + Glycerol (R07390, EC 2.7.8.-). Catalysed by cardiolipin synthase A/B: A9K65_010395, A9K65_034325.
- CDP-diacylglycerol => Phosphatidylcholine. CDP-diacylglycerol + Choline <=> CMP + Phosphatidylcholine (R05794, EC 2.7.8.24). Catalysed by phosphatidylcholine synthase: A9K65_020480.

## Other genes on the map
- A9K65_009795: lysophospholipase [K01048; EC 3.1.1.5]

Name of this pathway: Glycerophospholipid metabolism - Mesorhizobium sp. WSM1497
KEGG pathway mesw00564
Class: Metabolism > Lipid metabolism

## Modules complete in this genome
- Phosphatidylcholine (PC) biosynthesis, PE => PC (M00091)
- Phosphatidylethanolamine (PE) biosynthesis, PA => PS => PE (M00093)
